# LOC_Os01g07120 targets (part 4 of 10)

Organism: Oryza sativa Japonica Group
Source: PlantRegMap

Genes with the motif in their promoter, continued:
LOC_Os01g05840, LOC_Os01g21144, LOC_Os01g60050, LOC_Os06g22200, LOC_Os11g15590, LOC_Os06g46570, LOC_Os08g36660, LOC_Os03g13310, LOC_Os09g29190, LOC_Os10g24860, LOC_Os02g01740, LOC_Os04g57540, LOC_Os09g31458, LOC_Os01g01420, LOC_Os06g04920, LOC_Os02g43980, LOC_Os01g03989, LOC_Os09g20010, LOC_Os07g47300, LOC_Os05g44030, LOC_Os11g01720, LOC_Os02g29700, LOC_Os05g16220, LOC_Os05g14870, LOC_Os12g24590,
LOC_Os06g14280, LOC_Os10g21360, LOC_Os03g12300, LOC_Os05g41270, LOC_Os09g38500, LOC_Os04g24180, LOC_Os05g14310, LOC_Os10g22150, LOC_Os06g38400, LOC_Os06g33530, LOC_Os01g29600, LOC_Os06g12950, LOC_Os05g10420, LOC_Os12g30610, LOC_Os10g04050, LOC_Os10g15230, LOC_Os01g57630, LOC_Os01g34810, LOC_Os07g01580, LOC_Os11g26350, LOC_Os07g08330, LOC_Os03g02730, LOC_Os05g45580, LOC_Os04g52725, LOC_Os10g23884,
LOC_Os02g26780, LOC_Os08g03579, LOC_Os04g25960, LOC_Os12g06670, LOC_Os04g59300, LOC_Os04g42451, LOC_Os04g29360, LOC_Os02g24090, LOC_Os07g33670, LOC_Os06g11080, LOC_Os09g14050, LOC_Os12g01010, LOC_Os04g29730, LOC_Os05g26990, LOC_Os11g25770, LOC_Os09g35900, LOC_Os09g15520, LOC_Os06g14440, LOC_Os06g21430, LOC_Os04g54630, LOC_Os03g43850, LOC_Os02g56010, LOC_Os11g02200, LOC_Os04g14270, LOC_Os02g18450,
LOC_Os07g25770, LOC_Os03g33990, LOC_Os03g20710, LOC_Os12g07430, LOC_Os02g06560, LOC_Os08g02400, LOC_Os08g04630, LOC_Os05g32280, LOC_Os05g01430, LOC_Os10g31840, LOC_Os06g49810, LOC_Os06g42330, LOC_Os08g07050, LOC_Os01g46210, LOC_Os02g36310, LOC_Os09g08480, LOC_Os01g46710, LOC_Os01g56720, LOC_Os06g40290, LOC_Os04g51850, LOC_Os01g35430, LOC_Os03g22760, LOC_Os04g29060, LOC_Os10g23100, LOC_Os02g27790,
LOC_Os09g21630, LOC_Os03g06870, LOC_Os02g53950, LOC_Os04g39220, LOC_Os06g37600, LOC_Os08g45130, LOC_Os07g31090, LOC_Os03g07010, LOC_Os01g59030, LOC_Os07g06335, LOC_Os06g06370, LOC_Os04g34550, LOC_Os04g24900, LOC_Os08g02440, LOC_Os06g05140, LOC_Os06g19660, LOC_Os03g32526, LOC_Os09g01560, LOC_Os06g10440, LOC_Os02g52030, LOC_Os02g33080, LOC_Os08g22400, LOC_Os02g07110, LOC_Os08g06885, LOC_Os01g08850,
LOC_Os05g41760, LOC_Os11g07030, LOC_Os02g26140, LOC_Os03g51170, LOC_Os08g40780, LOC_Os04g32004, LOC_Os01g18970, LOC_Os06g23330, LOC_Os02g12220, LOC_Os11g10530, LOC_Os02g33610, LOC_Os02g02290, LOC_Os03g42140, LOC_Os01g70190, LOC_Os06g43890, LOC_Os02g02350, LOC_Os06g41030, LOC_Os02g36820, LOC_Os11g09474, LOC_Os02g14400, LOC_Os11g35090, LOC_Os03g45260, LOC_Os09g16810, LOC_Os08g09640, LOC_Os06g18920,
LOC_Os03g21660, LOC_Os01g40720, LOC_Os08g02980, LOC_Os07g30280, LOC_Os04g35580, LOC_Os08g04939, LOC_Os11g04730, LOC_Os06g40230, LOC_Os06g32520, LOC_Os12g33460, LOC_Os02g33390, LOC_Os03g18420, LOC_Os10g02920, LOC_Os12g39650, LOC_Os09g39390, LOC_Os04g55230, LOC_Os07g45360, LOC_Os08g23900, LOC_Os05g30920, LOC_Os01g39280, LOC_Os02g03810, LOC_Os07g02080, LOC_Os12g32330, LOC_Os06g14830, LOC_Os11g07500,
LOC_Os06g30460, LOC_Os11g43770, LOC_Os01g16440, LOC_Os05g40220, LOC_Os02g35690, LOC_Os09g20770, LOC_Os06g37290, LOC_Os01g73210, LOC_Os01g39150, LOC_Os03g36419, LOC_Os01g12060, LOC_Os06g08250, LOC_Os01g60510, LOC_Os01g36460, LOC_Os11g08760, LOC_Os08g30460, LOC_Os12g07350, LOC_Os09g24480, LOC_Os12g31290, LOC_Os07g49130, LOC_Os05g34130, LOC_Os02g25830, LOC_Os04g28330, LOC_Os02g52860, LOC_Os07g04550,
LOC_Os10g07460, LOC_Os02g21090, LOC_Os11g33462, LOC_Os01g20930, LOC_Os03g27270, LOC_Os06g42420, LOC_Os03g48280, LOC_Os03g37900, LOC_Os09g35010, LOC_Os11g28210, LOC_Os02g02390, LOC_Os11g08970, LOC_Os05g09480, LOC_Os04g12950, LOC_Os06g40590, LOC_Os07g26370, LOC_Os05g12140, LOC_Os04g42870, LOC_Os11g36900, LOC_Os03g57190, LOC_Os07g33770, LOC_Os07g38880, LOC_Os03g22100, LOC_Os07g43500, LOC_Os10g08440,
LOC_Os06g43680, LOC_Os08g34340, LOC_Os03g58120, LOC_Os12g38090, LOC_Os01g53294, LOC_Os03g10060, LOC_Os10g25680, LOC_Os02g55070, LOC_Os06g45560, LOC_Os03g60180, LOC_Os05g38700, LOC_Os03g64110, LOC_Os03g09300, LOC_Os07g32850, LOC_Os08g33010, LOC_Os03g55600, LOC_Os08g17950, LOC_Os03g43960, LOC_Os12g17350, LOC_Os05g45590, LOC_Os02g45390, LOC_Os10g40324, LOC_Os01g56700, LOC_Os03g28180, LOC_Os11g47442,
LOC_Os03g42120, LOC_Os09g19734, LOC_Os03g46560, LOC_Os10g29274, LOC_Os06g45140, LOC_Os06g39550, LOC_Os04g28360, LOC_Os02g53380, LOC_Os06g49350, LOC_Os12g23260, LOC_Os10g01400, LOC_Os01g24190, LOC_Os02g53260, LOC_Os05g49210, LOC_Os01g73760, LOC_Os06g37460, LOC_Os08g16570, LOC_Os12g08380, LOC_Os07g41710, LOC_Os02g40510, LOC_Os07g43830, LOC_Os09g18280, LOC_Os10g32570, LOC_Os10g14220, LOC_Os02g12710,
LOC_Os02g19030, LOC_Os09g11890, LOC_Os05g26560, LOC_Os10g30760, LOC_Os05g22614, LOC_Os06g03340, LOC_Os02g02030, LOC_Os01g18720, LOC_Os05g24270, LOC_Os12g21810, LOC_Os08g11310, LOC_Os02g48790, LOC_Os06g22640, LOC_Os01g57324, LOC_Os10g28230, LOC_Os04g04180, LOC_Os12g17960, LOC_Os07g06750, LOC_Os11g19520, LOC_Os08g08830, LOC_Os07g41550, LOC_Os03g13750, LOC_Os03g19090, LOC_Os03g04020, LOC_Os03g08040,
LOC_Os06g34610, LOC_Os08g40810, LOC_Os04g54090, LOC_Os02g42090, LOC_Os06g16620, LOC_Os01g46870, LOC_Os10g40555, LOC_Os05g26420, LOC_Os10g37680, LOC_Os01g66379, LOC_Os07g49250, LOC_Os04g51960, LOC_Os01g58750, LOC_Os01g22880, LOC_Os08g16420, LOC_Os12g09230, LOC_Os02g28930, LOC_Os07g03080, LOC_Os05g02650, LOC_Os10g34270, LOC_Os08g06190, LOC_Os03g56974, LOC_Os06g04590, LOC_Os01g43390, LOC_Os03g27260,
LOC_Os10g07966, LOC_Os01g62360, LOC_Os10g18660, LOC_Os11g17290, LOC_Os02g43490, LOC_Os07g31230, LOC_Os04g14470, LOC_Os04g12890, LOC_Os05g40530, LOC_Os11g35890, LOC_Os03g22110, LOC_Os10g25800, LOC_Os01g64790, LOC_Os04g07970, LOC_Os08g15860, LOC_Os05g06330, LOC_Os01g61780, LOC_Os10g15360, LOC_Os01g43890, LOC_Os02g01355, LOC_Os12g34870, LOC_Os04g32570, LOC_Os04g45920, LOC_Os12g35160, LOC_Os02g06990,
LOC_Os11g26280, LOC_Os01g49290, LOC_Os07g10690, LOC_Os02g56530, LOC_Os01g17410, LOC_Os12g42090, LOC_Os11g30810, LOC_Os02g11850, SPO11-1, LOC_Os11g31020, LOC_Os04g55610, LOC_Os01g57620, LOC_Os02g36990, LOC_Os08g38500, LOC_Os06g43010, LOC_Os09g34010, LOC_Os12g07310, LOC_Os08g14700, LOC_Os05g19900, LOC_Os07g23220, LOC_Os09g32470, LOC_Os08g43060, LOC_Os12g05960, LOC_Os01g40950, LOC_Os03g45744,
LOC_Os09g23660, LOC_Os05g30700, LOC_Os05g07840, LOC_Os03g04300, LOC_Os01g74146, LOC_Os12g36800, LOC_Os07g19170, LOC_Os01g48990, LOC_Os12g14320, LOC_Os04g53550, LOC_Os12g10450, LOC_Os11g35762, LOC_Os08g13390, LOC_Os12g07530, LOC_Os07g39730, LOC_Os06g01720, LOC_Os04g37940, LOC_Os05g48650, LOC_Os02g04180, LOC_Os06g29370, LOC_Os02g07120, LOC_Os12g43060, LOC_Os10g26730, LOC_Os01g68970, LOC_Os03g14500,
LOC_Os04g59560, LOC_Os01g50740, LOC_Os09g21110, LOC_Os04g46384, LOC_Os06g24770, LOC_Os09g02870, LOC_Os02g37590, LOC_Os07g45120, LOC_Os10g40060, LOC_Os08g14310, LOC_Os07g12380, LOC_Os08g09210, LOC_Os01g27160, LOC_Os09g38720, LOC_Os04g49530, LOC_Os08g43630, LOC_Os09g15310, LOC_Os03g14860, LOC_Os01g63160, LOC_Os08g06160, LOC_Os08g39600, LOC_Os12g41570, LOC_Os01g59090, LOC_Os09g06560, LOC_Os08g10570,
LOC_Os07g44000, LOC_Os03g53880, LOC_Os03g55014, LOC_Os04g45280, LOC_Os11g47760, LOC_Os01g24240, LOC_Os10g26450, LOC_Os09g37600, LOC_Os02g10000, LOC_Os07g15920, LOC_Os04g08300, LOC_Os02g22780, LOC_Os11g14300, LOC_Os08g44280, LOC_Os04g33830, LOC_Os11g24012, LOC_Os07g25620, LOC_Os10g10270, LOC_Os02g34570, LOC_Os10g08490, LOC_Os02g09440, LOC_Os12g27070, LOC_Os07g48480, LOC_Os04g28630, LOC_Os07g12390,
LOC_Os05g23570, LOC_Os01g70270, LOC_Os07g03070, LOC_Os07g40470, LOC_Os06g28230, LOC_Os01g04680, LOC_Os12g05970, LOC_Os10g24640, LOC_Os01g62480, LOC_Os01g12860, LOC_Os05g04510, LOC_Os10g26650, LOC_Os01g19840, LOC_Os02g22640, LOC_Os11g44530, LOC_Os01g01540, LOC_Os01g71170, LOC_Os12g43610, LOC_Os06g35730, LOC_Os04g48570, LOC_Os12g17880, LOC_Os01g67720, LOC_Os11g08410, LOC_Os02g05360, LOC_Os03g07360,
LOC_Os01g45780, LOC_Os11g14990, LOC_Os02g26810, LOC_Os06g14160, LOC_Os08g35180, LOC_Os02g49620, LOC_Os06g06080, LOC_Os11g11540, LOC_Os07g28360, LOC_Os07g19340, LOC_Os07g48880, LOC_Os05g20050, LOC_Os01g62130, LOC_Os12g01910, LOC_Os07g19080, LOC_Os06g12630, LOC_Os07g24710, LOC_Os06g38720, LOC_Os03g42350, LOC_Os06g07230, LOC_Os02g06130, LOC_Os08g13850, LOC_Os10g36130, LOC_Os01g22000, LOC_Os01g63780,
LOC_Os03g44530, LOC_Os07g40130, LOC_Os01g38090, LOC_Os08g13090, LOC_Os07g42950, LOC_Os01g61370, LOC_Os11g06330, LOC_Os08g17640, LOC_Os02g27570, LOC_Os07g40390, LOC_Os01g21810, LOC_Os04g04070, LOC_Os02g34830, LOC_Os06g29200, LOC_Os07g10250, LOC_Os08g31769, LOC_Os11g12430, LOC_Os12g36260, LOC_Os12g32230, LOC_Os09g20820, LOC_Os03g12690, LOC_Os06g10840, LOC_Os07g49460, LOC_Os05g22900, LOC_Os04g46870,
LOC_Os05g23700, LOC_Os03g15280, LOC_Os03g52920, LOC_Os08g43730, LOC_Os11g07230, LOC_Os02g03260, LOC_Os07g45560, LOC_Os08g04620, LOC_Os08g35070, LOC_Os05g40180, LOC_Os03g45350, LOC_Os10g14194, LOC_Os03g18980, LOC_Os07g16780, LOC_Os03g53260, LOC_Os04g25400, LOC_Os04g33760, LOC_Os01g32410, LOC_Os02g26260, LOC_Os02g55530, LOC_Os06g29580, LOC_Os05g39290, LOC_Os12g34360, LOC_Os01g70430, LOC_Os01g57910,
LOC_Os09g10620, LOC_Os02g08030, LOC_Os04g08610, LOC_Os06g30650, LOC_Os01g05289, LOC_Os03g18020, LOC_Os11g08780, LOC_Os11g11270, LOC_Os09g20800, LOC_Os12g38180, LOC_Os03g15050, LOC_Os02g31990, LOC_Os10g37400, LOC_Os01g46680, LOC_Os07g17770, LOC_Os02g29990, LOC_Os01g16650, LOC_Os12g04270, LOC_Os02g15040, LOC_Os02g09460, LOC_Os09g26600, LOC_Os12g26270, LOC_Os02g30590, LOC_Os01g73420, LOC_Os09g10960,
LOC_Os02g49150, LOC_Os01g34600, LOC_Os09g29990, LOC_Os11g29014, LOC_Os06g49490, LOC_Os02g03540, LOC_Os07g31200, LOC_Os04g44070, LOC_Os07g32160, LOC_Os10g18400, LOC_Os05g34220, LOC_Os06g32410, LOC_Os02g53790, LOC_Os09g23360, LOC_Os10g34602, LOC_Os06g40770, LOC_Os02g42590, LOC_Os01g18530, LOC_Os01g09650, LOC_Os02g21310, LOC_Os03g38070, ChrUn.fgenesh.gene.52, LOC_Os10g06930, LOC_Os02g35100, LOC_Os08g28730,
LOC_Os11g26730, LOC_Os10g08930, LOC_Os03g11170, LOC_Os03g58600, LOC_Os02g51230, LOC_Os03g11220, LOC_Os08g09970, LOC_Os05g25710, LOC_Os02g43310, LOC_Os08g37960, LOC_Os01g11040, LOC_Os11g19420, LOC_Os12g44010, LOC_Os06g13060, LOC_Os08g33940, LOC_Os11g30930, LOC_Os01g69240, LOC_Os03g61970, LOC_Os11g32050, LOC_Os01g24350, LOC_Os12g07520, LOC_Os07g29330, LOC_Os08g05160, LOC_Os05g40580, LOC_Os07g30030,
LOC_Os07g43900, LOC_Os12g10990, LOC_Os02g09860, LOC_Os01g48500, LOC_Os10g29000, LOC_Os02g58220, LOC_Os10g19210, LOC_Os05g38520, LOC_Os04g25650, LOC_Os02g41770, LOC_Os12g38130, LOC_Os02g52260, LOC_Os03g04150, LOC_Os07g36890, LOC_Os12g42180, LOC_Os09g09960, LOC_Os04g44550, LOC_Os10g09200, LOC_Os01g14960, LOC_Os03g43100, LOC_Os03g34260, LOC_Os07g41800, LOC_Os09g27970, LOC_Os03g02500, LOC_Os06g20380,
LOC_Os06g03880, LOC_Os10g10140, LOC_Os03g58500, LOC_Os03g14810, LOC_Os04g51140, LOC_Os04g57200, LOC_Os02g06430, LOC_Os09g32220, LOC_Os04g49220, LOC_Os05g42200, LOC_Os09g21140, LOC_Os05g02730, LOC_Os11g34660, LOC_Os02g51850, LOC_Os03g33900, LOC_Os11g20554, LOC_Os04g36880, LOC_Os04g53544, LOC_Os07g13010, LOC_Os09g29420, LOC_Os01g54000, LOC_Os07g08490, LOC_Os12g40930, LOC_Os07g39290, LOC_Os04g03910,
LOC_Os12g30730, LOC_Os06g49980, LOC_Os10g40450, LOC_Os11g27700, LOC_Os07g37470, LOC_Os12g30000, LOC_Os08g41730, LOC_Os11g24290, LOC_Os08g07300, LOC_Os08g08230, LOC_Os06g13230, LOC_Os10g28390, LOC_Os05g13800, LOC_Os04g31270, LOC_Os03g11160, LOC_Os10g34390, LOC_Os02g55910, LOC_Os04g25070, LOC_Os08g06770, LOC_Os03g32150, LOC_Os04g44670, LOC_Os11g37660, LOC_Os01g42510, LOC_Os05g32500, LOC_Os05g16670,
LOC_Os03g46850, LOC_Os08g16050, LOC_Os10g31970, LOC_Os11g02600, LOC_Os04g44590, LOC_Os11g37510, LOC_Os12g01810, LOC_Os06g32220, LOC_Os03g17070, LOC_Os01g49810, LOC_Os06g47560, LOC_Os07g10540, LOC_Os07g36610, LOC_Os11g15250, LOC_Os01g10240, LOC_Os03g55930, LOC_Os10g35150, LOC_Os05g23430, LOC_Os06g18970, LOC_Os05g45230, LOC_Os04g52700, LOC_Os03g48960, LOC_Os06g06170, LOC_Os06g35470, LOC_Os06g36650,
LOC_Os02g40540, LOC_Os11g34480, LOC_Os05g40030, LOC_Os07g25480, LOC_Os12g28370, LOC_Os03g06710, LOC_Os04g30200, LOC_Os07g26840, LOC_Os12g03580, LOC_Os10g33240, LOC_Os09g32120, LOC_Os01g24120, LOC_Os01g09770, LOC_Os04g06400, LOC_Os03g12920, LOC_Os12g06420, LOC_Os11g46220, LOC_Os12g37130, LOC_Os12g32120, LOC_Os10g29810, LOC_Os08g35640, LOC_Os05g39660, LOC_Os04g54780, LOC_Os01g67930, LOC_Os08g30960,
LOC_Os09g36530, LOC_Os08g17130, LOC_Os12g35390, LOC_Os12g20260, LOC_Os01g15290, LOC_Os06g30440, LOC_Os05g03370, LOC_Os08g10000, LOC_Os07g15980, LOC_Os11g16740, LOC_Os08g29780, LOC_Os06g46890, LOC_Os12g22620, LOC_Os06g07210, LOC_Os08g31660, LOC_Os07g29150, LOC_Os06g18860, LOC_Os05g13480, LOC_Os05g06960, LOC_Os10g29950, LOC_Os09g39630, LOC_Os06g44940, LOC_Os12g21550, LOC_Os06g11800, LOC_Os05g23670,
LOC_Os04g22680, LOC_Os03g41879, LOC_Os07g32620, LOC_Os01g13630, LOC_Os04g44260, LOC_Os07g05110, LOC_Os08g43450, LOC_Os04g42580, LOC_Os09g26380, LOC_Os06g03720, LOC_Os07g36130, LOC_Os03g05980, LOC_Os08g41770, LOC_Os12g30880, LOC_Os12g36735, LOC_Os04g07770, LOC_Os09g12550, LOC_Os05g35580, LOC_Os10g09150, LOC_Os02g33980, LOC_Os11g26220, LOC_Os08g18000, LOC_Os08g19270, LOC_Os03g04750, LOC_Os01g67480,
LOC_Os03g16870, LOC_Os02g41880, LOC_Os11g17760, LOC_Os11g34210, LOC_Os05g33680, LOC_Os01g12520, LOC_Os05g44950, LOC_Os12g05529, LOC_Os10g08940, LOC_Os01g42820, LOC_Os01g11770, LOC_Os11g26030, LOC_Os11g10790, LOC_Os09g38600, LOC_Os05g40430, LOC_Os09g09380, LOC_Os11g39079, LOC_Os05g01880, LOC_Os10g20480, LOC_Os11g05420, LOC_Os07g43270, LOC_Os03g53770, LOC_Os01g15660, LOC_Os05g04830, LOC_Os05g30750,
LOC_Os11g09940, LOC_Os03g59754, LOC_Os09g31990, LOC_Os05g45710, LOC_Os01g23600, LOC_Os01g10820, LOC_Os03g18170, LOC_Os11g02760, LOC_Os04g31710, LOC_Os05g27720, LOC_Os01g19210, LOC_Os03g02200, LOC_Os12g12280, LOC_Os06g42050, LOC_Os06g09550, LOC_Os12g40380, LOC_Os11g30690, LOC_Os07g33120, LOC_Os06g43240, LOC_Os07g19050, LOC_Os07g30750, LOC_Os05g50690, LOC_Os02g48160, LOC_Os04g21720, LOC_Os06g49870,
LOC_Os09g38590, LOC_Os06g36060, LOC_Os08g40100, LOC_Os03g08700, LOC_Os01g67440, LOC_Os08g05480, LOC_Os05g05520, LOC_Os11g17350, LOC_Os04g16600, LOC_Os12g13174, LOC_Os04g45990, LOC_Os02g07320, LOC_Os03g19880, LOC_Os06g30660, LOC_Os02g46090, LOC_Os09g23880, LOC_Os03g22750, LOC_Os01g40670, LOC_Os11g24610, LOC_Os03g51700, LOC_Os06g10940, LOC_Os08g20492, LOC_Os10g34750, LOC_Os09g14110, LOC_Os09g32968,
LOC_Os02g24720, LOC_Os10g30480, LOC_Os09g07540, LOC_Os11g33160, LOC_Os07g40224, LOC_Os03g37330, LOC_Os07g33060, LOC_Os12g09390, LOC_Os03g29260, LOC_Os07g06890, LOC_Os03g25510, LOC_Os04g39210, LOC_Os11g04281, LOC_Os12g10200, LOC_Os02g29400, LOC_Os01g54390, LOC_Os05g11210, LOC_Os04g30720, LOC_Os03g34120, LOC_Os03g24960, LOC_Os01g42960, LOC_Os02g57010, LOC_Os11g30370, LOC_Os06g39906, LOC_Os11g05050,
LOC_Os09g01530, LOC_Os05g20330, LOC_Os08g13580, LOC_Os01g62690, LOC_Os02g13300, LOC_Os05g43640, LOC_Os07g27490, LOC_Os12g29860, LOC_Os11g44550, LOC_Os05g37590, LOC_Os02g30800, LOC_Os01g18010, LOC_Os11g31420, LOC_Os04g19400, LOC_Os05g10210, LOC_Os03g06280, LOC_Os08g05900, LOC_Os05g03110, LOC_Os06g24711, LOC_Os08g28870, LOC_Os09g28270, LOC_Os05g24890, LOC_Os03g19427, LOC_Os09g10390, LOC_Os06g48660,
LOC_Os05g26194, LOC_Os01g41280, LOC_Os11g47443, LOC_Os03g62290, LOC_Os01g28894, LOC_Os08g07840, LOC_Os11g41920, LOC_Os06g17130, LOC_Os03g38660, LOC_Os06g19880, LOC_Os10g02690, LOC_Os08g22790, LOC_Os04g18570, LOC_Os09g26060, LOC_Os05g27440, LOC_Os10g42660, LOC_Os07g14090, LOC_Os08g24910, LOC_Os02g18220, LOC_Os01g52080, LOC_Os11g42690, LOC_Os07g09960, LOC_Os04g04930, LOC_Os04g07330, LOC_Os08g19170,
LOC_Os12g36740, LOC_Os01g21850, LOC_Os06g33160, LOC_Os06g08620, LOC_Os04g42220, LOC_Os02g11020, LOC_Os07g39070, LOC_Os03g36710, LOC_Os09g12580, LOC_Os07g35820, LOC_Os05g11920, ChrUn.fgenesh.gene.85, LOC_Os02g18380, LOC_Os11g40390, LOC_Os05g47520, LOC_Os07g30810, LOC_Os07g45160, LOC_Os05g20060, LOC_Os01g64256, LOC_Os11g34330, LOC_Os05g12790, LOC_Os08g26280, LOC_Os02g05810, LOC_Os10g06030, LOC_Os02g07840,
LOC_Os10g31030, LOC_Os03g02260, LOC_Os01g10680, LOC_Os08g09170, LOC_Os07g22840, LOC_Os09g29430, LOC_Os10g29640, LOC_Os08g33590, LOC_Os07g29210, LOC_Os03g35420, LOC_Os06g09650, LOC_Os06g43540, LOC_Os09g36540, LOC_Os09g20880, LOC_Os01g47710, LOC_Os09g24940, LOC_Os05g10220, LOC_Os12g38730, LOC_Os01g59730, LOC_Os03g26100, LOC_Os12g32060, LOC_Os02g28640, LOC_Os09g30190, LOC_Os08g28030, LOC_Os12g41400,
LOC_Os10g25810, LOC_Os11g23850, LOC_Os06g16280, LOC_Os10g41490, LOC_Os04g50040, LOC_Os02g33730, LOC_Os08g03430, LOC_Os01g06460, LOC_Os10g25300, LOC_Os05g34880, LOC_Os02g39730, LOC_Os12g14132, LOC_Os03g63720, LOC_Os03g19550, LOC_Os06g24070, LOC_Os05g45910, LOC_Os05g37160, LOC_Os09g20600, LOC_Os05g25760, LOC_Os01g28720, LOC_Os05g41800, LOC_Os02g04810, LOC_Os01g42660, LOC_Os11g41260, LOC_Os07g42450,
LOC_Os02g03370, LOC_Os01g29820, LOC_Os01g09750, LOC_Os08g03280, LOC_Os11g39030, LOC_Os07g46580, LOC_Os02g06350, LOC_Os10g03270, LOC_Os08g12100, LOC_Os08g21650, LOC_Os06g42550, LOC_Os04g49960, LOC_Os07g44690, LOC_Os10g18026, LOC_Os05g50240, LOC_Os03g62490, LOC_Os06g19650, LOC_Os03g13320, LOC_Os04g16570, LOC_Os11g13680, LOC_Os02g47610, LOC_Os02g25920, LOC_Os08g05820, LOC_Os02g45950, LOC_Os02g20729,
LOC_Os06g48040, LOC_Os08g02590, LOC_Os08g20379, LOC_Os08g32450, LOC_Os03g07810, LOC_Os10g30620, LOC_Os03g52930, LOC_Os04g05420, LOC_Os09g17440, LOC_Os02g46720, LOC_Os02g46320, LOC_Os11g43340, LOC_Os05g03060, LOC_Os10g22130, LOC_Os09g37760, LOC_Os02g07260, LOC_Os11g06170, LOC_Os11g16370, LOC_Os07g01260, LOC_Os08g29680, LOC_Os05g45220, LOC_Os03g62830, LOC_Os03g57530, LOC_Os06g01520, LOC_Os03g31190,
LOC_Os08g40140, LOC_Os10g27180, LOC_Os11g10810, LOC_Os03g62430, LOC_Os04g46430, LOC_Os10g38580, LOC_Os04g07470, LOC_Os03g41940, LOC_Os06g02770, LOC_Os10g41150, LOC_Os09g38060, LOC_Os07g24280, LOC_Os01g67770, LOC_Os01g59520, LOC_Os11g44084, LOC_Os01g08150, LOC_Os07g39540, LOC_Os05g38440, LOC_Os11g33270, LOC_Os10g20510, LOC_Os07g07440, LOC_Os10g38080, LOC_Os06g50360, LOC_Os11g38030, LOC_Os01g07320,
LOC_Os08g27290, LOC_Os05g48360, LOC_Os06g29700, LOC_Os08g43310, LOC_Os12g44160, LOC_Os02g02180, LOC_Os11g03460, LOC_Os06g10370, LOC_Os01g04324, LOC_Os05g41080, LOC_Os05g19590, LOC_Os05g06930, LOC_Os05g48510, LOC_Os06g37980, LOC_Os04g59080, LOC_Os07g25340, LOC_Os10g20230, LOC_Os09g12900, LOC_Os06g12460, LOC_Os04g05070, LOC_Os06g40730, LOC_Os01g42470, LOC_Os04g35220, LOC_Os01g46090, LOC_Os01g40830,
LOC_Os12g04160, LOC_Os12g13140, LOC_Os04g10330, LOC_Os05g29735, LOC_Os11g22110, LOC_Os04g04230, LOC_Os09g25590, LOC_Os03g31370, LOC_Os08g23754, LOC_Os09g28560, LOC_Os04g21980, LOC_Os01g09720, LOC_Os01g43540, LOC_Os01g38580, LOC_Os02g15800, LOC_Os06g41980, LOC_Os10g05220, LOC_Os02g20020, LOC_Os10g28260, LOC_Os11g02090, LOC_Os11g02830, LOC_Os07g33050, LOC_Os02g13940, LOC_Os08g36270, LOC_Os07g09190,
LOC_Os03g51450, LOC_Os02g57050, LOC_Os07g06440, LOC_Os03g16100, LOC_Os09g21450, LOC_Os07g46360, LOC_Os07g44190, LOC_Os03g43610, LOC_Os05g15580, LOC_Os03g41300, LOC_Os04g27930, LOC_Os03g29730, LOC_Os08g02370, LOC_Os11g13694, LOC_Os02g39970, LOC_Os12g42840, LOC_Os04g33980, LOC_Os03g18580, LOC_Os12g33240, LOC_Os03g60910, LOC_Os04g04340, LOC_Os08g08400, LOC_Os04g19030, LOC_Os09g21170, LOC_Os12g36710,
LOC_Os06g50110, LOC_Os04g50180, LOC_Os03g39640, LOC_Os08g06700, LOC_Os03g61090, LOC_Os10g26020, LOC_Os03g16700, LOC_Os07g24880, LOC_Os04g38230, LOC_Os11g07380, LOC_Os08g33890, LOC_Os01g44100, LOC_Os01g39540, LOC_Os05g23410, LOC_Os11g44540, LOC_Os07g10300, LOC_Os01g62320, LOC_Os08g40210, LOC_Os05g05810, LOC_Os04g58010, LOC_Os03g49330, LOC_Os01g33540, LOC_Os07g36500, LOC_Os06g40090, LOC_Os02g51410,
LOC_Os12g05580, LOC_Os01g73060, LOC_Os03g08630, LOC_Os05g43170, LOC_Os01g09460, LOC_Os03g59540, LOC_Os09g15290, LOC_Os08g14250, LOC_Os08g08655, LOC_Os03g38680, LOC_Os01g38100, LOC_Os06g34860, LOC_Os05g34460, LOC_Os04g16060, LOC_Os11g26050, LOC_Os08g34040, LOC_Os11g16440, LOC_Os04g44640, LOC_Os09g03150, LOC_Os12g08290, LOC_Os06g20530, LOC_Os06g48570, LOC_Os04g09870, LOC_Os04g23580, LOC_Os06g02690,
LOC_Os06g47030, LOC_Os09g24860, LOC_Os09g09360, LOC_Os12g07200, LOC_Os03g41580, LOC_Os02g21160, LOC_Os08g06240, LOC_Os09g39790, LOC_Os09g12460, LOC_Os02g06725, LOC_Os09g19430, LOC_Os10g34710, LOC_Os05g11090, LOC_Os03g22570, LOC_Os02g24080, LOC_Os07g38930, LOC_Os02g10090, LOC_Os05g01950, LOC_Os01g24360, LOC_Os01g14380, LOC_Os04g08784, LOC_Os03g21220, LOC_Os09g09470, LOC_Os01g45640, LOC_Os02g04710,
LOC_Os10g02480, LOC_Os03g56370, LOC_Os08g28300, LOC_Os01g37842, LOC_Os12g36930, LOC_Os04g18590, LOC_Os10g41850, LOC_Os05g22390, LOC_Os02g56260, LOC_Os07g15090, LOC_Os03g42440, LOC_Os07g11000, LOC_Os01g14750, LOC_Os11g08980, LOC_Os07g10660, LOC_Os08g01640, LOC_Os09g03790, LOC_Os05g28930, LOC_Os02g06520, LOC_Os03g59550, LOC_Os07g04620, LOC_Os07g28800, LOC_Os04g11090, LOC_Os02g32000, LOC_Os07g12340,
LOC_Os10g17640, LOC_Os01g20780, LOC_Os04g15690, LOC_Os12g38660, LOC_Os03g33060, LOC_Os09g15550, LOC_Os04g15790, LOC_Os01g42600, LOC_Os11g03530, LOC_Os02g20870, LOC_Os06g23770, LOC_Os06g23100, LOC_Os09g10470, LOC_Os03g21260, LOC_Os09g20660, LOC_Os12g10850, LOC_Os07g29570, LOC_Os10g20570, LOC_Os07g05270, LOC_Os05g36960, LOC_Os06g45910, LOC_Os02g30100, LOC_Os11g09100, LOC_Os04g42280, LOC_Os05g10720,
LOC_Os05g43720, LOC_Os12g28230, LOC_Os06g17930, LOC_Os06g30020, LOC_Os07g04150, LOC_Os09g16150, LOC_Os03g39720, KIN7J, LOC_Os05g17880, LOC_Os05g16380, LOC_Os11g43170, LOC_Os07g43020, LOC_Os12g36070, LOC_Os12g40360, LOC_Os10g06740, LOC_Os08g08950, LOC_Os12g07760, LOC_Os02g08170, LOC_Os09g24890, LOC_Os12g32730, LOC_Os10g34440, LOC_Os10g08550, LOC_Os07g27470, LOC_Os05g42300, LOC_Os05g38680,
LOC_Os12g41630, LOC_Os01g03464, LOC_Os08g02200, LOC_Os06g09420, LOC_Os03g11800, LOC_Os09g36120, LOC_Os03g01560, LOC_Os02g39180, LOC_Os01g64800, LOC_Os06g16110, LOC_Os11g47330, LOC_Os01g13320, LOC_Os11g03650, LOC_Os05g33530, LOC_Os11g40350, LOC_Os07g26710, LOC_Os09g27240, LOC_Os03g16850, LOC_Os01g63050, LOC_Os11g29230, LOC_Os09g08379, LOC_Os02g33120, LOC_Os07g48840, LOC_Os06g28960, LOC_Os03g02400,
LOC_Os01g62500, LOC_Os05g07010, LOC_Os05g20180, LOC_Os12g41480, LOC_Os12g35120, LOC_Os03g44820, LOC_Os09g32940, LOC_Os04g39250, LOC_Os01g66240, LOC_Os12g05380, LOC_Os04g58380, LOC_Os01g18680, LOC_Os05g17640, LOC_Os10g42540, LOC_Os02g43610, LOC_Os07g01600, LOC_Os05g23650, LOC_Os06g02760, LOC_Os07g43750, LOC_Os06g37490, LOC_Os02g32870, LOC_Os06g24680, LOC_Os01g53330, LOC_Os11g08260, LOC_Os05g12550,
LOC_Os01g31124, LOC_Os03g42920, LOC_Os01g10750, LOC_Os08g44180, LOC_Os01g06970, LOC_Os01g31830, LOC_Os02g04800, LOC_Os12g08720, LOC_Os10g37670, LOC_Os04g41300, LOC_Os09g10360, LOC_Os08g15670, LOC_Os02g10400, LOC_Os02g13530, LOC_Os06g08660, LOC_Os03g11990, LOC_Os08g34740, LOC_Os10g08220, LOC_Os08g21250, LOC_Os09g37006, LOC_Os01g67750, LOC_Os02g29980, LOC_Os01g19910, LOC_Os04g11230, LOC_Os05g25340,
LOC_Os06g01230, LOC_Os07g11270, LOC_Os05g34770, LOC_Os06g38320, LOC_Os07g43540, LOC_Os08g07850, LOC_Os04g53340, LOC_Os03g56390, LOC_Os03g44740, LOC_Os06g40809, LOC_Os11g33380, LOC_Os09g28019, LOC_Os07g08030, LOC_Os03g63590, LOC_Os09g19690, LOC_Os03g33710, LOC_Os02g54930, LOC_Os01g15770, LOC_Os08g31480, LOC_Os05g39160, LOC_Os04g20510, LOC_Os01g39464, LOC_Os05g05750, LOC_Os06g12290, LOC_Os08g36600,
LOC_Os06g33460, LOC_Os02g47070, LOC_Os12g01090, LOC_Os10g30890, LOC_Os06g06780, LOC_Os07g37860, LOC_Os01g43450, LOC_Os08g32750, LOC_Os06g04600, LOC_Os07g09150, LOC_Os05g43650, LOC_Os10g05240, LOC_Os06g08900, LOC_Os03g27840, LOC_Os02g37920, LOC_Os05g30790, LOC_Os03g21520, LOC_Os03g57680, LOC_Os04g08470, LOC_Os05g47640, LOC_Os09g12950, LOC_Os01g21870, LOC_Os02g50720, LOC_Os06g08710, LOC_Os01g21920,
LOC_Os10g24110, LOC_Os10g24970, LOC_Os01g19160, LOC_Os06g20580, LOC_Os11g26160, LOC_Os05g08820, LOC_Os04g56960, LOC_Os05g10400, LOC_Os02g14610, LOC_Os04g17479, LOC_Os03g26960, LOC_Os02g31110, LOC_Os08g39170, LOC_Os02g35160, LOC_Os05g31370, LOC_Os01g70660, LOC_Os02g14410, LOC_Os03g13500, LOC_Os05g22670, LOC_Os04g43750, LOC_Os05g27770, LOC_Os12g36030, LOC_Os10g42800, LOC_Os03g25110, LOC_Os05g04110,
LOC_Os07g38260, LOC_Os03g06360, LOC_Os10g29240, LOC_Os12g34330, LOC_Os06g40680, LOC_Os02g33570, LOC_Os04g26180, LOC_Os02g58120, LOC_Os05g43950, LOC_Os11g31220, LOC_Os08g06260, LOC_Os11g08840, LOC_Os05g30130, LOC_Os11g26660, LOC_Os01g43520, LOC_Os04g06310, LOC_Os02g21050, LOC_Os03g47754, LOC_Os12g12300, LOC_Os05g36140, LOC_Os02g05460, LOC_Os01g32500, LOC_Os01g05540, LOC_Os08g24680, LOC_Os01g21550,
LOC_Os06g33130, LOC_Os05g06100, LOC_Os05g33060, LOC_Os03g47570, LOC_Os04g56360, LOC_Os06g03370, LOC_Os01g23640, LOC_Os05g16140, LOC_Os11g26690, LOC_Os03g15710, LOC_Os04g35770, LOC_Os08g07040, LOC_Os04g38060, LOC_Os01g72570, LOC_Os03g07070, LOC_Os04g22330, LOC_Os02g04230, LOC_Os06g51330, LOC_Os03g17850, LOC_Os06g43170, LOC_Os03g25600, LOC_Os03g50620, LOC_Os08g08340, LOC_Os07g39560, LOC_Os05g18120,
LOC_Os01g70525, LOC_Os01g25230, LOC_Os07g39400, LOC_Os06g34360, LOC_Os04g18800, LOC_Os10g32860, LOC_Os10g26340, LOC_Os05g08940, LOC_Os09g16940, LOC_Os06g42460, LOC_Os02g25230, LOC_Os12g38370, LOC_Os01g17040, LOC_Os06g31860, LOC_Os03g58750, LOC_Os12g30550, LOC_Os12g06830, LOC_Os03g42860, LOC_Os12g40419, LOC_Os11g16520, LOC_Os09g35690, LOC_Os08g17490, LOC_Os10g30300, LOC_Os04g30780, LOC_Os01g52400,
LOC_Os06g14260, LOC_Os07g49220, LOC_Os07g09450, LOC_Os03g48610, LOC_Os03g25410, LOC_Os11g42350, LOC_Os02g56200, LOC_Os01g60389, LOC_Os06g09000, LOC_Os04g51630, LOC_Os04g04020, LOC_Os01g61260, LOC_Os07g19110, LOC_Os07g41014, LOC_Os08g31460, LOC_Os05g34700, LOC_Os02g29600, LOC_Os02g16480, LOC_Os11g19140, LOC_Os08g31520, LOC_Os02g12330, LOC_Os03g18930, LOC_Os08g33530, LOC_Os09g10630, LOC_Os11g39060,
LOC_Os01g49890, LOC_Os01g26290, LOC_Os06g51140, LOC_Os11g38280, LOC_Os02g30020, LOC_Os03g05800, LOC_Os08g34750, LOC_Os05g25780, LOC_Os08g23600, LOC_Os04g38270, LOC_Os12g35790, LOC_Os07g01170, LOC_Os11g37990, LOC_Os09g21280, LOC_Os09g13530, LOC_Os11g21870, LOC_Os03g51270, LOC_Os12g40790, LOC_Os05g05430, LOC_Os03g18630, LOC_Os05g48580, LOC_Os03g19480, LOC_Os04g47950, LOC_Os08g32260, LOC_Os11g38870,
LOC_Os01g37180, LOC_Os11g30552, LOC_Os06g07710, LOC_Os03g07370, LOC_Os09g25390, LOC_Os06g40560, LOC_Os05g07950, LOC_Os07g43690, LOC_Os04g40420, LOC_Os01g60140, LOC_Os02g21990, LOC_Os10g36190, LOC_Os03g18100, LOC_Os12g18770, LOC_Os01g13590, LOC_Os09g17200, LOC_Os02g17590, LOC_Os10g17410, LOC_Os06g14340, LOC_Os03g03430, LOC_Os02g08180, LOC_Os06g21330, LOC_Os04g08160, LOC_Os01g14110, LOC_Os03g62260,
LOC_Os07g41180, LOC_Os06g47130, LOC_Os07g28580, LOC_Os07g10830, LOC_Os04g47780, LOC_Os03g18880, LOC_Os04g48310, LOC_Os02g18920, LOC_Os11g37640, LOC_Os07g41570, LOC_Os11g29274, LOC_Os01g67280, LOC_Os02g51700, LOC_Os07g31690, LOC_Os11g19580, LOC_Os01g12820, LOC_Os10g07450, LOC_Os12g40440, SPO11-3, LOC_Os04g23660, LOC_Os02g55160, LOC_Os06g09060, LOC_Os04g24360, LOC_Os05g51110, LOC_Os07g36320,
LOC_Os05g41910, LOC_Os04g46100, LOC_Os01g55590, LOC_Os04g55980, LOC_Os07g18600, LOC_Os05g34060, LOC_Os11g03120, LOC_Os03g11210, LOC_Os08g17170, LOC_Os10g05360, LOC_Os06g04670, LOC_Os02g49830, LOC_Os03g06520, LOC_Os05g02250, LOC_Os06g49080, LOC_Os03g03360, LOC_Os01g65320, LOC_Os05g48910, LOC_Os04g52240, LOC_Os11g32040, LOC_Os02g24810, LOC_Os05g36900, LOC_Os03g43950, LOC_Os11g40249, LOC_Os10g21160
